Ligand: IL1RAP
Organism: Gallus gallus

Receptors in cell-cell communication lists:
PTPRD: listed by ConnectomeDB2025; inferred from the human pair; PMID 22357843, 25908590